Organism: Lactuca sativa
Source: MapMan bin assignment (PLAZA 5.0)

Genes assigned to this bin (1):
- Lsat_1_v5_gn_4_153000

MapMan bin: Cytoskeleton organisation > actin and tubulin folding > CCT chaperonin folding complex > subunit zeta (CCT6)
Identifier: 20.3.1.6
Parent bin: Cytoskeleton organisation > actin and tubulin folding > CCT chaperonin folding complex
